Organism: Mus musculus (translated from human by orthology)
Evidence: text mining, prediction, high-throughput screens or automatic expansion of pathway diagrams; not curated as such by hand

Text-mined or predicted regulation:
- Transcription factors without a cited paper, each regulates transcription of [this gene product]: Ar, Foxa1, Gata2, Gata3, Hnf4a, Mitf, Stat1 [PAZAR, DoRothEA confidence D]; Batf, Bcl11a, Chd2, Ebf1, Ep300, Irf4, Mef2a, Pax5, Sp1, Spi1, Tbp, Tcf12, Usf2, Wrnip1 [ENCODE-distal]; Ehf, Znf750 [ReMap, DoRothEA confidence D]; Tfap2c [ARACNe-GTEx, PAZAR, DoRothEA confidence D]

Target: Dsg1b
Identifier: Q7TSF1
Protein name: Desmoglein-1-beta